MapMan bin: Nutrient uptake > nitrogen assimilation > glutamate deamination
Species: Zea mays
Database: MapMan bin assignment (MapMan store resource 537)
Identifier: 25.1.5
Parent bin: Nutrient uptake > nitrogen assimilation
Child terms with annotated genes: Nutrient uptake > nitrogen assimilation > glutamate deamination > glutamate dehydrogenase (4)

Nutrient uptake > nitrogen assimilation > glutamate deamination > glutamate dehydrogenase (4):
- LOC100193614 (glutamic dehydrogenase2)
- LOC100502380 (Amino acid dehydrogenase family protein)
- LOC542220 (glutamic dehydrogenase 1)
- Zm00001d016419
